Pathway: D-Amino acid metabolism - Roseomonas fluvialis
KEGG pathway rfl00470
Organism: Roseomonas fluvialis (Prokaryotes > Bacteria > Alphaproteobacteria > Roseomonas)
Derived from the reference map by orthology, which does not show that the pathway is active here.
Only part of this genome's gene assignments is listed here.
Class: Metabolism > Metabolism of other amino acids

Reactions:
- D-Arginine => 5-Guanidino-2-oxopentanoate. D-Arginine + Acceptor + H2O <=> 5-Guanidino-2-oxopentanoate + Ammonia + Reduced acceptor (R11018, EC 1.4.99.6). Catalysed by D-arginine dehydrogenase: dauA (Rmf_44840).
- D-Ornithine <=> 5-Amino-2-oxopentanoic acid. D-Ornithine + 2-Oxo acid <=> 5-Amino-2-oxopentanoic acid + D-Amino acid (R02459, EC 2.6.1.21). Catalysed by D-alanine transaminase: Rmf_24790.
- D-Arginine <=> 5-Guanidino-2-oxopentanoate. D-Arginine + 2-Oxo acid <=> 5-Guanidino-2-oxopentanoate + D-Amino acid (R02924, EC 2.6.1.21). Catalysed by D-alanine transaminase: Rmf_24790.
- L-Alanine <=> D-Alanine (R00401, EC 5.1.1.1). Catalysed by alanine racemase: alr (Rmf_37420).
- D-Alanine <=> Pyruvate. D-Alanine + 2-Oxoglutarate <=> Pyruvate + D-Glutamate (R01148, EC 2.6.1.21). Catalysed by D-alanine transaminase: Rmf_24790.
- D-Alanine => D-Alanyl-D-alanine. ATP + 2 D-Alanine <=> ADP + Orthophosphate + D-Alanyl-D-alanine (R01150, EC 6.3.2.4). Catalysed by D-alanine-D-alanine ligase: ddl (Rmf_10400).
- D-Alanine <=> Pyruvate. D-Amino acid + Pyruvate <=> 2-Oxo acid + D-Alanine (R01344, EC 2.6.1.21). Catalysed by D-alanine transaminase: Rmf_24790.
- L-Aspartate <=> D-Aspartate (R00491, EC 5.1.1.13). Catalysed by aspartate racemase: Rmf_12030.
- D-Glutamine => D-Glutamate. D-Glutamine + H2O <=> D-Glutamate + Ammonia (R01579, EC 3.5.1.2). Catalysed by glutaminase: glsA (Rmf_18660); phosphoribosylformylglycinamidine synthase subunit PurQ / glutaminase: purQ (Rmf_18210).
- D-Glutamate => UDP-N-acetylmuramoyl-L-alanyl-D-glutamate. ATP + UDP-N-acetylmuramoyl-L-alanine + D-Glutamate <=> ADP + Orthophosphate + UDP-N-acetylmuramoyl-L-alanyl-D-glutamate (R02783, EC 6.3.2.9). Catalysed by UDP-N-acetylmuramoylalanine--D-glutamate ligase: murD (Rmf_10450).
- D-Phenylalanine => Phenylpyruvate. D-Phenylalanine + H2O + Quinone <=> Phenylpyruvate + Ammonia + Hydroquinone (R01374, EC 1.4.5.1). Catalysed by D-amino-acid dehydrogenase: Rmf_21170, dadA (Rmf_26080).
- D-Phenylalanine <=> Phenylpyruvate. D-Phenylalanine + 2-Oxoglutarate <=> Phenylpyruvate + D-Glutamate (R01582, EC 2.6.1.21). Catalysed by D-alanine transaminase: Rmf_24790.
- D-Threonine <=> Acetaldehyde + Glycine. D-Threonine <=> Glycine + Acetaldehyde (R08195, EC 4.1.2.42). Catalysed by D-threonine aldolase: Rmf_36800.
- LL-2,6-Diaminoheptanedioate <=> meso-2,6-Diaminoheptanedioate (R02735, EC 5.1.1.7). Catalysed by diaminopimelate epimerase: dapF (Rmf_09340).
- meso-2,6-Diaminoheptanedioate => L-Lysine. meso-2,6-Diaminoheptanedioate <=> L-Lysine + CO2 (R00451, EC 4.1.1.20). Catalysed by diaminopimelate decarboxylase: lysA (Rmf_01080), Rmf_16660.
- D-Lysine => 6-Amino-2-oxohexanoate. D-Lysine + 2-Oxo acid <=> 6-Amino-2-oxohexanoate + D-Amino acid (R02851, EC 2.6.1.21). Catalysed by D-alanine transaminase: Rmf_24790.
